Peptidoglycan biosynthesis in Photobacterium phosphoreum
Subsystem of Photobacterium_phosphoreum_A38_bc82__testmultiplegenomes.RAST.fbamodel (TheMEMOLab/SalmonMicrobialGenomeAtlas_SMGA), a genome-scale metabolic model of Photobacterium phosphoreum. It holds 7 reactions and 6 genes.
The model file names no subsystems; reactions are grouped by the subsystem or pathway that their identifiers have in BiGG, VMH, KEGG or MetaCyc, so a group may be only a fragment of its pathway.

1. UDP-N-acetylmuramoyl-L-alanyl-D-glutamyl-L-lysine:alanyl-D-alanine (rxn03141_c0), EC 6.3.2.10
   ATP + Ala-Ala + UDP-N-acetylmuramoyl-L-alanyl-gamma-D-glutamyl-L-lysine -> ADP + Phosphate + H+ + UDPMurAc(oyl-L-Ala-D-gamma-Glu-L-Lys-D-Ala-D-Ala)  (cytosol_0)
   Genes: Photobacterium_phosphoreum_A38_bc82__testmultiplegenomes.RAST.CDS.2847

2. UDPMurAcoyl L Ala D gamma Glu L Lys D Ala D Ala undecaprenyl phosphate phospho N acetylmuramoyl pentapeptide transferase (rxn03903_c0), EC 2.7.8.13
   Undecaprenylphosphate + UDPMurAc(oyl-L-Ala-D-gamma-Glu-L-Lys-D-Ala-D-Ala) <-> UMP + MurAc(oyl-L-Ala-D-gamma-Glu-L-Lys-D-Ala-D-Ala)-diphospho- undecaprenol  (cytosol_0)
   Genes: Photobacterium_phosphoreum_A38_bc82__testmultiplegenomes.RAST.CDS.2848 or Photobacterium_phosphoreum_A38_bc82__testmultiplegenomes.RAST.CDS.2849

3. UDP N acetylmuramoyl L alanyl gamma D glutamyl meso 2 6 diaminopimeloyl D alanyl D alanine undecaprenyl phosphate phospho N acetylmuramoyl pentapeptide transferase (rxn03904_c0), EC 2.7.8.13
   Undecaprenylphosphate + UDP-N-acetylmuramoyl-L-alanyl-D-glutamyl-6-carboxy-L-lysyl-D-alanyl- D-alanine <-> UMP + Undecaprenyl-diphospho-N-acetylmuramoyl-L-alanyl-D-glutamyl-meso-2-6-diaminopimeloyl-D-alanyl-D-alanine  (cytosol_0)
   Genes: Photobacterium_phosphoreum_A38_bc82__testmultiplegenomes.RAST.CDS.2848 or Photobacterium_phosphoreum_A38_bc82__testmultiplegenomes.RAST.CDS.2849

4. UDP N acetyl D glucosamine undecaprenyl diphospho N acetylmuramoyl L alanyl gamma D glutamyl meso 2 6 diaminopimeloyl D alanyl D alanine 4 beta N acetylglucosaminlytransferase (rxn03408_c0), EC 2.4.1.227
   UDP-N-acetylglucosamine + Undecaprenyl-diphospho-N-acetylmuramoyl-L-alanyl-D-glutamyl-meso-2-6-diaminopimeloyl-D-alanyl-D-alanine <-> UDP + Undecaprenyl-diphospho-N-acetylmuramoyl--N-acetylglucosamine-L-ala-D-glu-meso-2-6-diaminopimeloyl-D-ala-D-ala  (cytosol_0)
   Genes: Photobacterium_phosphoreum_A38_bc82__testmultiplegenomes.RAST.CDS.2853

5. UDP N acetyl D glucosamine N acetyl alpha D muramyloyl L Ala gamma D Glu L Lys D Ala D Ala diphosphoundecaprenol 4 beta N acetylglucosaminlytransferase (rxn03933_c0), EC 2.4.1.227
   UDP-N-acetylglucosamine + MurAc(oyl-L-Ala-D-gamma-Glu-L-Lys-D-Ala-D-Ala)-diphospho- undecaprenol <-> UDP + Undecaprenyl-diphospho-N-acetylmuramoyl-(N-acetylglucosamine)-L-alanyl-gamma-D-glutamyl-L-lysyl-D-alanyl-D-alanine  (cytosol_0)
   Genes: Photobacterium_phosphoreum_A38_bc82__testmultiplegenomes.RAST.CDS.2853

6. Undecaprenyl diphospho N acetylmuramoyl N acetylglucosamine L alanyl gamma D glutamyl L lysyl D alanyl D alanine ammonia ligase ADP forming (rxn03407_c0), EC 6.3.5.-
   ATP + NH3 + Undecaprenyl-diphospho-N-acetylmuramoyl-(N-acetylglucosamine)-L-alanyl-gamma-D-glutamyl-L-lysyl-D-alanyl-D-alanine -> ADP + Phosphate + H+ + Undecaprenyl-diphospho-N-acetylmuramoyl-(N-acetylglucosamine)-L-alanyl-D-isoglutaminyl-L-lysyl-D-alanyl-D-alanine  (cytosol_0)
   Genes: Photobacterium_phosphoreum_A38_bc82__testmultiplegenomes.RAST.CDS.2287

7. Undecaprenyl-diphosphate phosphohydrolase (rxn03901_c0), EC 3.6.1.27
   H2O + Bactoprenyl diphosphate -> Phosphate + 2 H+ + Undecaprenylphosphate  (cytosol_0)
   Genes: Photobacterium_phosphoreum_A38_bc82__testmultiplegenomes.RAST.CDS.2035